# Cell cycle organisation > mitosis and meiosis > sister chromatid separation > cohesin regulator complex > mitotic-specific Kleisin-type component SCC1

Organism: Carica papaya
Source: MapMan bin assignment (PLAZA 5.0)

Genes assigned to this bin (2):
- Cpa.g.sc295.4
- Cpa.g.sc657.1

Identifier: 13.3.4.1.3
Parent bin: Cell cycle organisation > mitosis and meiosis > sister chromatid separation > cohesin regulator complex
